L-threonine biosynthesis in Corynebacterium kroppenstedtii DSM 44385

Class: Amino-acid biosynthesis. Proteins placed by automatic annotation (unreviewed entries).

Sub-pathway: L-threonine from L-aspartate
Step 1 of 5: aspartate kinase (EC 2.7.2.4). Genes: ckrop_0182 (C4LGL9)
  L-aspartate + ATP = 4-phospho-L-aspartate + ADP [RHEA:23776]
Step 2 of 5: aspartate-semialdehyde dehydrogenase (EC 1.2.1.11). Genes: asd (ckrop_0183, C4LGM0)
  L-aspartate 4-semialdehyde + phosphate + NADP(+) = 4-phospho-L-aspartate + NADPH + H(+) [RHEA:24284]
Step 3 of 5: homoserine dehydrogenase (EC 1.1.1.3). Genes: ckrop_1290 (C4LJN0)
  L-homoserine + NAD(+) = L-aspartate 4-semialdehyde + NADH + H(+) [RHEA:15757]
  L-homoserine + NADP(+) = L-aspartate 4-semialdehyde + NADPH + H(+) [RHEA:15761]
Step 5 of 5: threonine synthase (EC 4.2.3.1). Genes: thrC (ckrop_0694, C4LI00)
  O-phospho-L-homoserine + H2O = L-threonine + phosphate [RHEA:10840]
